A KEGG organism pathway
Organism: Zalophus californianus (California sea lion) (Eukaryotes > Animals > Mammals > Carnivora)
Projected from a reference pathway through KEGG orthologs, so not all of it need apply to this organism.

[Interactions and regulation (reference wiring, genes placed by orthology)]
- AGT activates AGTR1.
- AGTR1 activates GNAQ/GNA11.
- GNAQ/GNA11 activates PLCB2 group (PLCB2, PLCB3, PLCB1, PLCB4).
- PLCB2 group activates D-myo-Inositol 1,4,5-trisphosphate and Diacylglycerol.
- PLCB2 group indirectly inhibits KCNK3/KCNK9.
- D-myo-Inositol 1,4,5-trisphosphate activates ITPR1/ITPR2/ITPR3.
- Diacylglycerol activates PRKCA group (PRKCA, PRKCB, PRKCG, PRKCE).
- PRKCA group acts indirectly on PRKD1/PRKD2/PRKD3 (phosphorylation).
- PRKD1/PRKD2/PRKD3 activates the complex of ATF1/113920260 [ATF1] + CREB1 group (CREB1, ATF2, ATF4, CREB3L2, CREB3L1, CREB3L3, CREB3L4, CREB3, CREB5, ATF6B) by phosphorylation.
- Calcium cation activates CALM1 group (CALM1, CALML4, CALML6, CALML3, CALM3, CALM2, 113914077 [CALM], 113920384 [CALM], 113922505 [CALM], 113922995 [CALM], 113925822 [CALM], 113929195 [CALM], 113929739 [CALM], 118356210 [CALM]).
- CALM1 group activates CAMK1 group (CAMK1, CAMK1D, CAMK1G, CAMK2B, CAMK2G, CAMK2D, CAMK2A, CAMK4).
- CAMK1 group activates the complex of ATF1/113920260 [ATF1] + CREB1 group by phosphorylation.
- NR4A2 induces expression of STAR.
- NR4A1 induces expression of STAR.
- CREB1 group induces expression of STAR.
- POMC is linked to MC2R (relation type not given).
- MC2R activates GNAS/113936968 [GNAS].
- GNAS/113936968 [GNAS] activates ADCY1 group (ADCY1, ADCY2, ADCY3, ADCY4, ADCY5, ADCY6, ADCY7, ADCY8, ADCY9).
- ADCY1 group activates 3',5'-Cyclic AMP.
- 3',5'-Cyclic AMP activates PRKACA/PRKACB.
- PRKACA/PRKACB activates the complex of ATF1/113920260 [ATF1] + CREB1 group by phosphorylation.
- NPPA activates NPR1.
- NPR1 activates 3',5'-Cyclic GMP.
- 3',5'-Cyclic GMP activates PDE2A.

[Genes]
- HSD3B2 (113909475): 3 beta-hydroxysteroid dehydrogenase/Delta 5-->4-isomerase type 2 [K00070; EC 1.1.1.145, 5.3.3.1]
- 113909555: cholesterol side-chain cleavage enzyme, mitochondrial isoform X1 [K00498; EC 1.14.15.6]
- 113926301: steroid 21-hydroxylase isoform X1 [K00513; EC 1.14.14.16]
- ATP1A1 (113926396): sodium/potassium-transporting ATPase subunit alpha-1 isoform X1 [K01539; EC 7.2.2.13]
- ATP1A2 (113933054): sodium/potassium-transporting ATPase subunit alpha-2 [K01539; EC 7.2.2.13]
- 113933076: sodium/potassium-transporting ATPase subunit alpha-4 isoform X1 [K01539; EC 7.2.2.13]
- ATP1A3 (113936608): sodium/potassium-transporting ATPase subunit alpha-3 isoform X1 [K01539; EC 7.2.2.13]
- ATP1B2 (113908284): sodium/potassium-transporting ATPase subunit beta [K01540]
- ATP1B3 (113918036): sodium/potassium-transporting ATPase subunit beta [K01540]
- ATP1B4 (113931250): sodium/potassium-transporting ATPase subunit beta [K01540]
- ATP1B1 (113931936): sodium/potassium-transporting ATPase subunit beta [K01540]
- CALM1 (113908798): calmodulin-1 [K02183]
- CALML4 (113910547): LOW QUALITY PROTEIN: calmodulin-like protein 4 [K02183]
- 113914077: calmodulin [K02183]
- CALML6 (113914445): calmodulin-like protein 6 [K02183]
- 113920384: calmodulin [K02183]
- 113922505: calmodulin [K02183]
- 113922995: calmodulin [K02183]
- CALML3 (113923011): LOW QUALITY PROTEIN: calmodulin-like protein 3 [K02183]
- 113925822: calmodulin [K02183]
- 113929195: calmodulin [K02183]
- 113929739: calmodulin [K02183]
- CALM3 (113936086): calmodulin-3 [K02183]
- CALM2 (113937538): calmodulin-2 [K02183]
- 118356210: calmodulin [K02183]
- PRKCA (113939477): protein kinase C alpha type isoform X1 [K02677; EC 2.7.11.13]
- AGTR1 (113915804): type-1 angiotensin II receptor [K04166]
- MC2R (113912263): adrenocorticotropic hormone receptor [K04200]
- PRKACA (113916866): cAMP-dependent protein kinase catalytic subunit alpha isoform X1 [K04345; EC 2.7.11.11]
- PRKACB (113931821): LOW QUALITY PROTEIN: cAMP-dependent protein kinase catalytic subunit beta [K04345; EC 2.7.11.11]
- ATF4 (113921771): cyclic AMP-dependent transcription factor ATF-4 [K04374]
- ATF2 (113919173): cyclic AMP-dependent transcription factor ATF-2 isoform X1 [K04450]
- NR4A1 (113922988): nuclear receptor subfamily 4 group A member 1 [K04465]
- CAMK2B (113911484): calcium/calmodulin-dependent protein kinase type II subunit beta isoform X1 [K04515; EC 2.7.11.17]
- CAMK2G (113921368): calcium/calmodulin-dependent protein kinase type II subunit gamma isoform X1 [K04515; EC 2.7.11.17]
- CAMK2D (113925843): calcium/calmodulin-dependent protein kinase type II subunit delta isoform X1 [K04515; EC 2.7.11.17]
- CAMK2A (113929050): calcium/calmodulin-dependent protein kinase type II subunit alpha isoform X1 [K04515; EC 2.7.11.17]
- GNAS (113936966): guanine nucleotide-binding protein G(s) subunit alpha isoforms XLas isoform X1 [K04632]
- 113936968: guanine nucleotide-binding protein G(s) subunit alpha [K04632]
- GNAQ (113934691): guanine nucleotide-binding protein G(q) subunit alpha [K04634]
- GNA11 (113917830): guanine nucleotide-binding protein subunit alpha-11 [K04635]
- CACNA1C (113921757): LOW QUALITY PROTEIN: voltage-dependent L-type calcium channel subunit alpha-1C [K04850]
- CACNA1D (113916795): voltage-dependent L-type calcium channel subunit alpha-1D isoform X2 [K04851]
- CACNA1F (113931031): voltage-dependent L-type calcium channel subunit alpha-1F isoform X1 [K04853]
- CACNA1G (113939343): voltage-dependent T-type calcium channel subunit alpha-1G isoform X1 [K04854]
- CACNA1H (113933160): voltage-dependent T-type calcium channel subunit alpha-1H isoform X1 [K04855]
- CACNA1I (113922869): voltage-dependent T-type calcium channel subunit alpha-1I [K04856]
- CACNA1S (113932406): voltage-dependent L-type calcium channel subunit alpha-1S [K04857]
- KCNK3 (113937527): potassium channel subfamily K member 3 [K04914]
- KCNK9 (113911993): potassium channel subfamily K member 9 [K04919]
- ITPR1 (113918169): inositol 1,4,5-trisphosphate receptor type 1 isoform X1 [K04958]
- ITPR2 (113921922): inositol 1,4,5-trisphosphate receptor type 2 isoform X1 [K04959]
- ITPR3 (113927035): inositol 1,4,5-trisphosphate receptor type 3 isoform X1 [K04960]
- KCNJ5 (113914943): potassium inwardly-rectifying channel subfamily J member 5 [K04999]
- POMC (113938376): pro-opiomelanocortin [K05228]
- ATP2B2 (113916249): plasma membrane calcium-transporting ATPase 2 isoform X1 [K05850; EC 7.2.2.10]
- ATP2B1 (113921338): plasma membrane calcium-transporting ATPase 1 isoform X1 [K05850; EC 7.2.2.10]
- ATP2B3 (113931311): plasma membrane calcium-transporting ATPase 3 isoform X1 [K05850; EC 7.2.2.10]
- ATP2B4 (113932246): plasma membrane calcium-transporting ATPase 4 isoform X1 [K05850; EC 7.2.2.10]
- PLCB2 (113909205): 1-phosphatidylinositol 4,5-bisphosphate phosphodiesterase beta-2 isoform X1 [K05858; EC 3.1.4.11]
- PLCB3 (113915286): 1-phosphatidylinositol 4,5-bisphosphate phosphodiesterase beta-3 [K05858; EC 3.1.4.11]
- PLCB1 (113937245): 1-phosphatidylinositol 4,5-bisphosphate phosphodiesterase beta-1 isoform X1 [K05858; EC 3.1.4.11]
- PLCB4 (113937989): 1-phosphatidylinositol 4,5-bisphosphate phosphodiesterase beta-4 isoform X1 [K05858; EC 3.1.4.11]
- CAMK4 (113929737): calcium/calmodulin-dependent protein kinase type IV isoform X1 [K05869; EC 2.7.11.17]
- CREB1 (113919503): cyclic AMP-responsive element-binding protein 1 isoform X1 [K05870]
- PRKD1 (113909011): serine/threonine-protein kinase D1 isoform X1 [K06070; EC 2.7.11.13]
- PRKD2 (113936152): serine/threonine-protein kinase D2 isoform X1 [K06070; EC 2.7.11.13]
- PRKD3 (113937173): serine/threonine-protein kinase D3 isoform X1 [K06070; EC 2.7.11.13]
- LIPE (113935476): hormone-sensitive lipase isoform X1 [K07188; EC 3.1.1.79]
- ADCY1 (113911474): adenylate cyclase type 1 [K08041; EC 4.6.1.1]
- ADCY2 (113929853): adenylate cyclase type 2 [K08042; EC 4.6.1.1]
- ADCY3 (113937275): adenylate cyclase type 3 isoform X1 [K08043; EC 4.6.1.1]
- ADCY4 (113908984): adenylate cyclase type 4 isoform X1 [K08044; EC 4.6.1.1]
- ADCY5 (113917313): adenylate cyclase type 5 [K08045; EC 4.6.1.1]
- ADCY6 (113922228): adenylate cyclase type 6 isoform X1 [K08046; EC 4.6.1.1]
- ADCY7 (113935770): adenylate cyclase type 7 isoform X1 [K08047; EC 4.6.1.1]
- ADCY8 (113934371): adenylate cyclase type 8 isoform X1 [K08048; EC 4.6.1.1]
- ADCY9 (113932237): adenylate cyclase type 9 [K08049; EC 4.6.1.1]
- NR4A2 (113920787): nuclear receptor subfamily 4 group A member 2 [K08558]
- CAMK1 (113918357): calcium/calmodulin-dependent protein kinase type 1 isoform X1 [K08794; EC 2.7.11.17]
- CAMK1D (113921433): calcium/calmodulin-dependent protein kinase type 1D isoform X1 [K08794; EC 2.7.11.17]
- CAMK1G (113931742): calcium/calmodulin-dependent protein kinase type 1G isoform X1 [K08794; EC 2.7.11.17]
- CREB5 (113911563): cyclic AMP-responsive element-binding protein 5 isoform X1 [K09047]
- CREB3L2 (113911293): cyclic AMP-responsive element-binding protein 3-like protein 2 isoform X1 [K09048]
- CREB3L1 (113914325): cyclic AMP-responsive element-binding protein 3-like protein 1 [K09048]
- CREB3L3 (113917002): cyclic AMP-responsive element-binding protein 3-like protein 3 isoform X1 [K09048]
- CREB3L4 (113933699): cyclic AMP-responsive element-binding protein 3-like protein 4 isoform X1 [K09048]
- CREB3 (113934022): cyclic AMP-responsive element-binding protein 3 [K09048]
- ATF6B (113926300): cyclic AMP-dependent transcription factor ATF-6 beta isoform X1 [K09049]
- 113920260: activating transcription factor 1 [K09053]
- ATF1 (113921904): activating transcription factor 1 [K09053]
- AGT (113923905): angiotensinogen isoform X1 [K09821]
- NPR1 (113933562): atrial natriuretic peptide receptor 1 isoform X1 [K12323; EC 4.6.1.2]
- NPPA (113935998): natriuretic peptides A [K12334]
- LDLR (113917152): low-density lipoprotein receptor [K12473]
- DAGLA (113915353): sn1-specific diacylglycerol lipase alpha [K13806; EC 3.1.1.116]
- DAGLB (113932370): diacylglycerol lipase-beta isoform X1 [K13806; EC 3.1.1.116]
- SCARB1 (113912297): scavenger receptor class B member 1 isoform X1 [K13885]
- ORAI1 (113912499): calcium release-activated calcium channel protein 1 [K16056]
- STAR (113924263): steroidogenic acute regulatory protein, mitochondrial [K16931]
- PRKCE (113937273): protein kinase C epsilon type isoform X1 [K18050; EC 2.7.11.13]
- PDE2A (113914969): cGMP-dependent 3',5'-cyclic phosphodiesterase isoform X1 [K18283; EC 3.1.4.17]
- PRKCB (113932280): protein kinase C beta type isoform X1 [K19662; EC 2.7.11.13]
- PRKCG (113935801): protein kinase C gamma type isoform X1 [K19663; EC 2.7.11.13]

This pathway is Aldosterone synthesis and secretion - Zalophus californianus (California sea lion).
KEGG pathway zca04925
Class: Organismal Systems > Endocrine system
